One subsystem of MERGEMODELS (hanpo-GEM), a genome-scale metabolic model of Ogataea polymorpha: 4 reactions and 4 genes.

1. glutamate dehydrogenase (NAD), EC 1.4.1.2
   H2O + L-glutamate + NAD => 2-oxoglutarate + ammonium + H+ + NADH  (cytoplasm)
   Genes: Hanpo2_82333
   Note: Included by getModelFromHomology

2. glutamate dehydrogenase (NADP), EC 1.4.1.4
   2-oxoglutarate + ammonium + H+ + NADPH => H2O + L-glutamate + NADP(+)  (cytoplasm)
   Genes: Hanpo2_92383 or Hanpo2_92383
   Note: Included by getModelFromHomology

3. glutamine synthetase, EC 6.3.1.2
   ammonium + ATP + L-glutamate => ADP + H+ + L-glutamine + phosphate  (cytoplasm)
   Genes: Hanpo2_15336
   Note: Included by getModelFromHomology

4. glutamate synthase (NADH2), EC 1.4.1.14
   2-oxoglutarate + H+ + L-glutamine + NADH => 2 L-glutamate + NAD  (cytoplasm)
   Genes: Hanpo2_16907
   Note: Included by getModelFromHomology

Genes: Hanpo2_82333, Hanpo2_92383, Hanpo2_16907, Hanpo2_15336

Subsystem: Nitrogen metabolism